Organism: Amycolatopsis cihanbeyliensis. Proteins placed by automatic annotation (unreviewed entries).

Sub-pathway: acetyl-CoA from acetate
Step 1 of 2: acetate kinase (EC 2.7.2.1). Genes: ackA (FB471_0975, A0A542DE01)
  acetate + ATP = acetyl phosphate + ADP [RHEA:11352]

Pathway: acetyl-CoA biosynthesis (metabolic intermediate biosynthesis) in Amycolatopsis cihanbeyliensis.
